# O-Antigen nucleotide sugar biosynthesis - Megasphaera stantonii
KEGG pathway meg00541
Organism: Megasphaera stantonii (Prokaryotes > Bacteria > other Bacillota > Megasphaera)
Genes are placed on KEGG's reference pathway by orthology. The organism may not use every step.
Class: Metabolism > Glycan biosynthesis and metabolism

## CDP-Abe biosynthesis, Glc-1P => CDP-Abe (module M01030, partly present)
1) D-Glucose 1-phosphate <=> CDP-glucose. CTP + D-Glucose 1-phosphate <=> Diphosphate + CDP-glucose (R00956, EC 2.7.7.33). Catalysed by glucose-1-phosphate cytidylyltransferase: DKB62_11220.
2) CDP-glucose => CDP-4-dehydro-6-deoxy-D-glucose. CDP-glucose <=> CDP-4-dehydro-6-deoxy-D-glucose + H2O (R02426, EC 4.2.1.45). Catalysed by CDP-glucose 4,6-dehydratase: rfbG (DKB62_11225).
3) CDP-4-dehydro-6-deoxy-D-glucose => CDP-4-dehydro-3,6-dideoxy-D-glucose. Reaction R03391 or R03392. No gene is listed for this step.
4) CDP-4-dehydro-3,6-dideoxy-D-glucose => CDP-abequose. Reaction R08711. No gene is listed for this step.

## Further reactions
* UDP-glucose => UDP-glucuronate. UDP-glucose + H2O + 2 NAD+ <=> UDP-glucuronate + 2 NADH + 2 H+ (R00286, EC 1.1.1.22). Catalysed by UDPglucose 6-dehydrogenase: DKB62_11380.
* UDP-N-acetyl-alpha-D-glucosamine <=> UDP-N-acetyl-D-mannosamine (R00420, EC 5.1.3.14). Catalysed by UDP-N-acetylglucosamine 2-epimerase (non-hydrolysing): DKB62_01820.
* D-Glucose 1-phosphate <=> UDP-glucose. UTP + D-Glucose 1-phosphate <=> Diphosphate + UDP-glucose (R00289, EC 2.7.7.9). Catalysed by UTP--glucose-1-phosphate uridylyltransferase: galU (DKB62_02985).
* N-Acetyl-alpha-D-glucosamine 1-phosphate => UDP-N-acetyl-alpha-D-glucosamine. UTP + N-Acetyl-alpha-D-glucosamine 1-phosphate <=> Diphosphate + UDP-N-acetyl-alpha-D-glucosamine (R00416, EC 2.7.7.23). Catalysed by bifunctional UDP-N-acetylglucosamine pyrophosphorylase / glucosamine-1-phosphate N-acetyltransferase: glmU (DKB62_05230).

## Other genes on the map
* DKB62_08935: UDP-glucose 4-epimerase [K01784; EC 5.1.3.2]
* DKB62_11895: UDP-glucose 4-epimerase [K01784; EC 5.1.3.2]
* galE (DKB62_04505): UDP-glucose 4-epimerase GalE [K01784; EC 5.1.3.2]
* glf (DKB62_11255): UDP-galactopyranose mutase [K01854; EC 5.4.99.9]
* DKB62_11385: NAD-dependent epimerase [K08679; EC 5.1.3.6]

## Modules complete in this genome
* CMP-KDO biosynthesis, ribulose-5P => CMP-KDO (M00063)
* ADP-LDmanHep biosynthesis, sedoheptulose-7P => ADP-LDmanHep (M00064)
